A KEGG organism pathway
Organism: Pseudomonas mediterranea (Prokaryotes > Bacteria > other Gammaproteobacteria > Pseudomonas)
Projected from a reference pathway through KEGG orthologs, so not all of it need apply to this organism.

Reactions
- Links L-Aspartate 4-semialdehyde and L-2,4-Diaminobutanoate. L-Glutamate + L-Aspartate 4-semialdehyde <=> 2-Oxoglutarate + L-2,4-Diaminobutanoate (R06977, EC 2.6.1.76). Catalysed by diaminobutyrate-2-oxoglutarate transaminase: E3Z27_12110, E3Z27_14990, E3Z27_15970.

Other genes on the map
- E3Z27_14960: AcsA protein [K23375; EC 6.3.2.56, 6.3.2.-]
- E3Z27_14985: IucA/IucC family siderophore biosynthesis protein [K28704; EC 6.3.2.-]
- E3Z27_14980: type III PLP-dependent enzyme [K28705; EC 4.1.1.-]

Name of this pathway: Biosynthesis of various siderophores - Pseudomonas mediterranea
KEGG pathway pmed00975
Class: Metabolism > Biosynthesis of other secondary metabolites
